Organism: Gilvimarinus DA14, genome GCF_024204685.1 (Gammaproteobacteria); 1 of 17 orthologous groups of one pathway present.

- SprB, Cell surface protein, contains SprB repeat of type IX secretion system (COG6075): NHM04_RS16700 (WP_254264887.1, 956 aa)
Not found in this genome: PorK (COG6063), PorL (COG6064), PorM (COG6065), PorN (COG6066), PorP (COG6067), PorQ (COG6068), PorT (COG6069), PorU (COG6070), PorV (COG6071), PorW (COG6072), Plug (COG6074), PorX (COG6076), SprA (COG6073), CTD-A (COG6083), CTD-B (COG6085), CTD-C (COG6086)

Pathway or system: Type IX secretion/gliding motility system.
